Organism: Neptunomonas antarctica. Proteins placed by automatic annotation (unreviewed entries).

Sub-pathway: L-cysteine from L-serine
Step 1 of 2: serine O-acetyltransferase (EC 2.3.1.30). Genes: SAMN05421760_101670 (A0A1N7J6B6)
  L-serine + acetyl-CoA = O-acetyl-L-serine + CoA [RHEA:24560]
Step 2 of 2: cysteine synthase (EC 2.5.1.47). Genes: SAMN05421760_107154 (A0A1N7MZP6), SAMN05421760_11042 (A0A1N7NLP2)
  O-acetyl-L-serine + hydrogen sulfide = L-cysteine + acetate [RHEA:14829]

Pathway: L-cysteine biosynthesis (amino-acid biosynthesis) in Neptunomonas antarctica.
